Tetrahydrofolate biosynthesis in Alkalicoccus saliphilus

Class: Cofactor biosynthesis. Proteins placed by automatic annotation (unreviewed entries).

Sub-pathway: 2-amino-4-hydroxy-6-hydroxymethyl-7,8-dihydropteridine diphosphate from 7,8-dihydroneopterin triphosphate
Step 3 of 4: dihydroneopterin aldolase (EC 4.1.2.25). Genes: folB (C6Y45_12865, A0A2T4U460)
  7,8-dihydroneopterin = 6-hydroxymethyl-7,8-dihydropterin + glycolaldehyde [RHEA:10540]
Step 4 of 4: 2-amino-4-hydroxy-6-hydroxymethyldihydropteridine diphosphokinase (EC 2.7.6.3). Genes: folK (C6Y45_12870, A0A2T4U449)
  6-hydroxymethyl-7,8-dihydropterin + ATP = (7,8-dihydropterin-6-yl)methyl diphosphate + AMP + H(+) [RHEA:11412]

Sub-pathway: 7,8-dihydrofolate from 2-amino-4-hydroxy-6-hydroxymethyl-7,8-dihydropteridine diphosphate and 4-aminobenzoate
Step 1 of 2: dihydropteroate synthase (EC 2.5.1.15). Genes: folP (C6Y45_12860, A0A2T4U494)
  (7,8-dihydropterin-6-yl)methyl diphosphate + 4-aminobenzoate = 7,8-dihydropteroate + diphosphate [RHEA:19949]

Sub-pathway: 5,6,7,8-tetrahydrofolate from 7,8-dihydrofolate
Step 1 of 1: dihydrofolate reductase (EC 1.5.1.3). Genes: C6Y45_08960 (A0A2T4U691)
  (6S)-5,6,7,8-tetrahydrofolate + NADP(+) = 7,8-dihydrofolate + NADPH + H(+) [RHEA:15009]
